A KEGG organism pathway
Organism: Balearica regulorum gibbericeps (East African grey crowned-crane) (Eukaryotes > Animals > Birds > other Neoaves)
The steps and any description are KEGG's general ones. This genome's genes are matched to them by orthology.
Only part of this genome's gene assignments is listed here.

## Genes
  CFTR (104636612): cystic fibrosis transmembrane conductance regulator [K05031; EC 5.6.1.6]
  ABCC8 (104639314): ATP-binding cassette subfamily C (CFTR/MRP) member 8 [K05032]
  ABCC9 (104640141): ATP-binding cassette subfamily C (CFTR/MRP) member 9 [K05033]
  ABCA1 (104643307): ATP-binding cassette, subfamily A (ABC1), member 1 [K05641]
  ABCA2 (104633269): LOW QUALITY PROTEIN: ATP-binding cassette sub-family A member 2-like [K05642]
  ABCA3 (104634376): ATP-binding cassette, subfamily A (ABC1), member 3 [K05643]
  ABCA4 (104641841): ATP-binding cassette, subfamily A (ABC1), member 4 [K05644]
  ABCA12 (104634791): ATP-binding cassette, subfamily A (ABC1), member 12 [K05646]
  ABCA5 (104638165): ATP-binding cassette, subfamily A (ABC1), member 5 [K05648]
  104638164: ATP-binding cassette, subfamily A (ABC1), member 9 [K05651]
  ABCB9 (104643284): ATP-binding cassette sub-family B member 9 [K05656]
  ABCB10 (104638728): ATP-binding cassette, subfamily B (MDR/TAP), member 10 [K05657]
  104638885: multidrug resistance protein 3-like [K05658; EC 7.6.2.2]
  ABCB5 (104631876): ATP-binding cassette, subfamily B (MDR/TAP), member 5 [K05660]
  ABCB6 (104634647): ATP-binding cassette, subfamily B (MDR/TAP), member 6 [K05661]
  ABCB7 (104637926): ATP-binding cassette, subfamily B (MDR/TAP), member 7 [K05662]
  ABCB11 (104632424): ATP-binding cassette, subfamily B (MDR/TAP), member 11 [K05664]
  ABCC1 (104629563): multidrug resistance-associated protein 1 [K05665; EC 7.6.2.3]
  ABCC2 (104634833): ATP-binding cassette, subfamily C (CFTR/MRP), member 2 [K05666]
  ABCC3 (104637268): ATP-binding cassette, subfamily C (CFTR/MRP), member 3 [K05667]
  ABCC5 (104636583): ATP-binding cassette, subfamily C (CFTR/MRP), member 5 [K05668]
  ABCC6 (104629710): ATP-binding cassette, subfamily C (CFTR/MRP), member 6 [K05669]
  104638206: ATP-binding cassette, subfamily C (CFTR/MRP), member 13 [K05670]
  ABCC4 (104632751): ATP-binding cassette, subfamily C (CFTR/MRP), member 4 [K05673]
  ABCC10 (104633638): ATP-binding cassette, subfamily C (CFTR/MRP), member 10 [K05674]
  ABCD3 (104637104): ATP-binding cassette sub-family D member 3 [K05677; EC 7.6.2.4]
  ABCD4 (104633727): ATP-binding cassette sub-family D member 4 [K05678; EC 7.6.2.8]
  ABCG1 (104641607): ATP-binding cassette, subfamily G (WHITE), member 1 [K05679]
  ABCG4 (104643827): ATP-binding cassette, subfamily G (WHITE), member 4 [K05680]
  ABCG2 (104637839): ATP-binding cassette sub-family G member 2 [K05681]
  104639479: ATP-binding cassette sub-family G member 2-like [K05681]
  ABCG5 (104633228): ATP-binding cassette, subfamily G (WHITE), member 5 (sterolin 1) [K05683]
  ABCG8 (104633317): ATP-binding cassette, subfamily G (WHITE), member 8 (sterolin 2) [K05684]
  DEFB1 (104639082): beta-defensin 1 [K23125]

The pathway described above: ABC transporters - Balearica regulorum gibbericeps (East African grey crowned-crane)
KEGG pathway breg02010
Class: Environmental Information Processing > Membrane transport
